One subsystem of 16bestgem Chordaria linearis, a genome-scale metabolic model of Chordaria linearis: 3 reactions and 11 genes.

- α-D-glucose 6-phosphate <=> β-D-fructofuranose 6-phosphate in the cytosol. beta-D-Glucose 6-phosphate ketol-isomerase, encoded by (C_linearis_contig20_5061_1) or (C_linearis_contig2_4957_1) or (C_linearis_contig38_9451_1) or (C_linearis_contig38_9451_1 and C_linearis_contig20_5061_1) or (C_linearis_contig2_4729_1).
- D-mannopyranose 6-phosphate <=> β-D-fructofuranose 6-phosphate in the cytosol. D-mannose-6-phosphate aldose-ketose-isomerase, encoded by (C_linearis_contig72_14880_1) or (C_linearis_contig3_7908_1 and C_linearis_contig72_14921_1 and C_linearis_contig68_14116_1 and C_linearis_contig68_14118_1) or (C_linearis_contig2_4729_1) or (C_linearis_contig72_14921_1) or (C_linearis_contig3_7908_1) or (C_linearis_contig68_14118_1) or (C_linearis_contig68_14116_1).
- α-D-mannose 1-phosphate <=> D-mannopyranose 6-phosphate in the cytosol. D-Mannose 6-phosphate 1,6-phosphomutase, encoded by (C_linearis_contig50_11820_1) or (C_linearis_contig18_4211_1).

Subsystem: GDP-mannose biosynthesis